A KEGG organism pathway
Organism: Erysipelothrix rhusiopathiae Fujisawa (Prokaryotes > Bacteria > other Bacillota > Erysipelothrix)
Projected from a reference pathway through KEGG orthologs, so not all of it need apply to this organism.

[Genes]
- secY (ERH_1153): preprotein translocase, SecY subunit [K03076]
- secE (ERH_1529): preprotein translocase, SecE subunit [K03073]
- secG (ERH_0108): preprotein translocase, SecG subunit [K03075]
- spoIIIJ (ERH_1702): stage III sporulation protein J [K03217]
- secA (ERH_1556): preprotein translocase, SecA subunit [K03070; EC 7.4.2.8]
- ffh (ERH_0510): signal recognition particle protein SRP54 [K03106; EC 3.6.5.4]
- ftsY (ERH_0926): cell division protein FtsY [K03110]
- lepB (ERH_0512): signal peptidase I [K03100; EC 3.4.21.89]
- lspA (ERH_1106): signal peptidase II [K03101; EC 3.4.23.36]

This pathway is Protein export - Erysipelothrix rhusiopathiae Fujisawa.
KEGG pathway erh03060
Class: Genetic Information Processing > Folding, sorting and degradation
